Myo-inositol biosynthesis in Trichuris muris

Class: Polyol metabolism. Proteins placed by automatic annotation (unreviewed entries).

Sub-pathway: myo-inositol from D-glucose 6-phosphate
Step 2 of 2: inositol-phosphate phosphatase (EC 3.1.3.25). Genes: A0A5S6QV18
  a myo-inositol phosphate + H2O = myo-inositol + phosphate [RHEA:24056]
